Organism: Selaginella moellendorffii
Source: MapMan bin assignment (PLAZA 5.0)

Genes assigned to this bin (3):
- SMO116G0459
- SMO201G0239
- SMO361G0471

MapMan bin: Cell cycle organisation > cell cycle control > regulation > regulatory kinase (WEE1)
Identifier: 13.1.2.4
Parent bin: Cell cycle organisation > cell cycle control > regulation
